One subsystem of Path2Models BMID000000141818, a genome-scale metabolic model of Acinetobacter sp. (strain JCM 1667 / KCTC 23045 / DR1): 11 reactions and 10 genes.
The model assigns no subsystems; reactions are grouped by the KEGG pathway of their KEGG reaction, so a group may be only a fragment of its pathway. Arrows are two-way because the pipeline did not curate directions.

1. Thiamin hydrolase, EC 3.5.99.2
   H2O + Thiamine <=> H(+) + 4-amino-5-hydroxymethyl-2-methylpyrimidine + 5-(2-hydroxyethyl)-4-methylthiazole  (intracellular)
   Genes: tenA
   KEGG R02133

2. R03472
   4-amino-5-hydroxymethyl-2-methylpyrimidine <=> 5-amino-1-(5-phosphonato-D-ribosyl)imidazol-3-ium  (intracellular)
   Genes: thiC
   KEGG R03472

3. ATP:4-amino-5-hydroxymethyl-2-methylpyrimidine 5-phosphotransferase, EC 2.7.1.49
   H(+) + ADP + 4-amino-2-methyl-5-phosphonatomethylpyrimidine(2-) <=> ATP + 4-amino-5-hydroxymethyl-2-methylpyrimidine  (intracellular)
   Genes: AOLE_RS15550
   KEGG R03471

4. ATP:4-methyl-5-(2-hydroxyethyl)-thiazole 2-phosphotransferase, EC 2.7.1.50
   H(+) + ADP + 4-methyl-5-(2-phosphonatooxyethyl)thiazole(2-) <=> ATP + 5-(2-hydroxyethyl)-4-methylthiazole  (intracellular)
   Genes: thiM
   KEGG R04448

5. glycine oxidase, EC 1.4.3.19
   2-iminoacetate <=> glycine  (intracellular)
   Genes: AOLE_RS15155
   KEGG R07463

6. L-cysteine:[ThiI] sulfurtransferase, EC 2.8.1.7
   L-cysteine zwitterion + [Enzyme]-cysteine <=> L-alanine zwitterion + [Enzyme]-S-sulfanylcysteine  (intracellular)
   Genes: AOLE_RS10625 or AOLE_RS11690
   KEGG R07460

7. ATP:4-amino-2-methyl-5-phosphomethylpyrimidine phosphotransferase, EC 2.7.4.7
   2-Methyl-4-amino-5-hydroxymethylpyrimidine diphosphate + ADP <=> ATP + 4-amino-2-methyl-5-phosphonatomethylpyrimidine(2-)  (intracellular)
   Genes: AOLE_RS15550
   KEGG R04509

8. 2-methyl-4-amino-5-hydroxymethylpyrimidine-diphosphate:4-methyl-5-(2-phosphoethyl)-thiazole 2-methyl-4-aminopyridine-5-methenyltransferase, EC 2.5.1.3
   H(+) + 2-Methyl-4-amino-5-hydroxymethylpyrimidine diphosphate + 4-methyl-5-(2-phosphonatooxyethyl)thiazole(2-) <=> diphosphate(3-) + thiamine(1+) monophosphate(2-)  (intracellular)
   Genes: thiE
   KEGG R03223

9. ATP:thiamin-phosphate phosphotransferase, EC 2.7.4.16
   ATP + thiamine(1+) monophosphate(2-) <=> ADP + Thiamine diphosphate  (intracellular)
   Genes: thiL
   KEGG R00617

10. Thiamin diphosphate phosphohydrolase, EC 3.6.1.15
   H2O + Thiamine diphosphate <=> H(+) + thiamine(1+) monophosphate(2-) + phosphate  (intracellular)
   Genes: thiL
   KEGG R00615

11. 1-Deoxy-D-xylulose-5-phosphate pyruvate-lyase (carboxylating), EC 2.2.1.7
   H(+) + pyruvate + D-glyceraldehyde 3-phosphate <=> CO(2) + 1-deoxy-D-xylulose 5-phosphate(2-)  (intracellular)
   Genes: dxs
   KEGG R05636

Genes: thiL, tenA, AOLE_RS15155, AOLE_RS10625, AOLE_RS11690, thiC, thiM, AOLE_RS15550, thiE, dxs

Subsystem: Thiamine metabolism